# Polyamine metabolism > spermidine biosynthesis > spermine synthase

Organism: Avicennia marina
Source: MapMan bin assignment (PLAZA 5.0)

Genes assigned to this bin (1):
- MSTRG.27038

Identifier: 8.2.3
Parent bin: Polyamine metabolism > spermidine biosynthesis
